Guanine degradation in Aquabacterium soli

Class: Purine metabolism. Proteins placed by automatic annotation (unreviewed entries).

Sub-pathway: xanthine from guanine
Step 1 of 1: guanine deaminase (EC 3.5.4.3). Genes: guaD (EIP75_12170, A0A3R8T1U0)
  guanine + H2O + H(+) = xanthine + NH4(+) [RHEA:14665]
